# Fanconi anemia pathway - Nasonia vitripennis (jewel wasp)
KEGG pathway nvi03460
Organism: Nasonia vitripennis (jewel wasp) (Eukaryotes > Animals > Insects > Hymenoptera)
Projected from a reference pathway through KEGG orthologs, so not all of it need apply to this organism.
Class: Genetic Information Processing > Replication and repair

## Interactions and regulation (reference wiring, genes placed by orthology)
  Key: -> activation, -| inhibition, => induced expression, =| repressed expression, --- binding, -+- dissociation, ..> indirect effect, -/- lost interaction, ... state change.
  100117810 [ATR] phosphorylates Fancm and FANCI
  100117810 [ATR] phosphorylates 100114244 [BRCA1]
  the complex of Usp1 + 100115612 [WDR48] -| Fancl
  The complex of Fancm + Fancl + 100117887 [UBE2T] ubiquitinates FANCI
  the complex of Blm/100122151 [BLM]/100122381 [BLM] + 100679910 [RMI1] + Top3beta/Top3alpha --- Fancm; RPA2/100116538 [RFA1]/116418340 [RFA2]
  100122270 [BRIP1] --- 100678620 [BRCA2]
  100122270 [BRIP1] -> the complex of Mlh1/100118334 [MLH1]/116417110 [MLH1] + Pms2
  100678620 [BRCA2] -> Rad51c
  100678620 [BRCA2] -> spn-A
  100123005 [FAN1] -> the complex of Mlh1/100118334 [MLH1]/116417110 [MLH1] + Pms2

## Genes
  100117810: serine/threonine-protein kinase atr [K06640; EC 2.7.11.1]
  Fancm (100123563): Fanconi anemia group M protein [K10896]
  Fancl (103317864): E3 ubiquitin-protein ligase FANCL isoform X1 [K10606; EC 2.3.2.27]
  100115612: WD repeat-containing protein 48 isoform X1 [K15361]
  Usp1 (100216456): ubiquitin specific protease-like [K11832; EC 3.4.19.12]
  100117887: ubiquitin-conjugating enzyme E2 T [K13960; EC 2.3.2.23]
  FANCI (100121772): Fanconi anemia group I protein [K10895]
  100678620: uncharacterized protein LOC100678620 isoform X1 [K08775]
  Rad51c (100286824): RAD51 homolog C [K10870]
  spn-A (100117601): RecA homolog RAD51 [K04482]
  100114244: breast cancer type 1 susceptibility protein homolog [K10605; EC 2.3.2.27]
  100122270: Fanconi anemia group J protein homolog isoform X1 [K15362; EC 5.6.2.3]
  100123005: fanconi-associated nuclease 1 isoform X2 [K15363; EC 3.1.21.-, 3.1.4.1]
  100118334: DNA mismatch repair protein Mlh1 isoform X2 [K08734]
  Mlh1 (100124199): mutL homolog 1 [K08734]
  116417110: DNA mismatch repair protein Mlh1 [K08734]
  Pms2 (100286828): mismatch repair endonuclease PMS2 [K10858]
  Rev1 (100119554): DNA repair protein REV1 [K03515; EC 2.7.7.-]
  DNApol-zeta (100124098): DNA polymerase zeta catalytic subunit [K02350; EC 2.7.7.7]
  DNApol-eta (100124112): DNA-directed DNA polymerase eta [K03509; EC 2.7.7.7]
  PolI (100116820): polymerase (DNA directed) iota [K03510; EC 2.7.7.7]
  100679910: calponin homology domain-containing protein DDB_G0272472 [K10990]
  Top3beta (100117184): DNA topoisomerase 3-beta-1 [K03165; EC 5.6.2.1]
  Top3alpha (100121991): DNA topoisomerase 3-alpha [K03165; EC 5.6.2.1]
  100122151: Bloom syndrome protein homolog isoform X1 [K10901; EC 5.6.2.4]
  100122381: Bloom syndrome protein homolog isoform X1 [K10901; EC 5.6.2.4]
  Blm (100122402): Bloom syndrome protein homolog [K10901; EC 5.6.2.4]
  100116538: replication protein A 70 kDa DNA-binding subunit [K07466]
  RPA2 (100119335): replication protein A2 [K10739]
  116418340: LOW QUALITY PROTEIN: replication factor A protein 2-like [K10739]
  mus81 (100117001): crossover junction endonuclease MUS81 isoform X1 [K08991; EC 3.1.22.-]
  mms4 (100678908): crossover junction endonuclease EME1 [K10882; EC 3.1.22.-]
  mei-9 (100115669): DNA repair endonuclease XPF isoform X1 [K10848; EC 3.1.-.-]
  Ercc1 (100120321): DNA excision repair protein ERCC-1 [K10849]
  slx1 (100119133): structure-specific endonuclease subunit slx1 isoform X1 [K15078; EC 3.6.1.-]
